D-glycero-D-manno-heptose 7-phosphate biosynthesis in Dichelobacter nodosus VCS1703A

Class: Carbohydrate biosynthesis. Proteins placed by automatic annotation (unreviewed entries).

Sub-pathway: D-glycero-alpha-D-manno-heptose 7-phosphate and D-glycero-beta-D-manno-heptose 7-phosphate from sedoheptulose 7-phosphate
Step 1 of 1: D-sedoheptulose-7-phosphate isomerase (EC 5.3.1.28). Genes: gmhA (DNO_0290, A5EW92)
  2 D-sedoheptulose 7-phosphate = D-glycero-alpha-D-manno-heptose 7-phosphate + D-glycero-beta-D-manno-heptose 7-phosphate [RHEA:27489]
